One subsystem of EMBL GEMs Marininema halotolerans DSM 45789, a genome-scale metabolic model of Marininema halotolerans DSM 45789: 6 reactions and 7 genes.
The model file names no subsystems; reactions are grouped by the subsystem or pathway that their identifiers have in BiGG, VMH, KEGG or MetaCyc, so a group may be only a fragment of its pathway.

1. Arabinose reductase, EC 1.1.1.2, 1.1.1.21
   L-Arabinose + H+ + Nicotinamide adenine dinucleotide phosphate - reduced <=> Nicotinamide adenine dinucleotide phosphate + L Arabinitol  (cytosol)
   Genes: WP_091833463.1 or WP_091833759.1

2. FORAMD, EC 3.5.1.49
   H2O + Formamide => Formate + Ammonium  (cytosol)

3. Glyoxalate carboligase, EC 4.1.1.47
   2 Glyoxylate + H+ => CO2 + 2 Hydroxy 3 oxopropanoate  (cytosol)
   Genes: WP_091838929.1

4. 2 hydroxy 3 oxopropionate reductase  NAD, EC 1.1.1, 1.1.1.60
   (R)-Glycerate + Nicotinamide adenine dinucleotide <=> H+ + Nicotinamide adenine dinucleotide - reduced + 2 Hydroxy 3 oxopropanoate  (cytosol)
   Genes: WP_091838154.1

5. Methyl cis aconitase
   2-Methylcitrate <=> Methylisocitrate  (cytosol)

6. Succinate dehydrogenase
   Flavin adenine dinucleotide reduced [cytosol] + 2 H+ [extracellular space] + Menaquinone 7 [cytosol] => Flavin adenine dinucleotide oxidized [cytosol] + 2 H+ [cytosol] + Menaquinol 7 [cytosol]
   Genes: WP_091837054.1 and WP_091837056.1 and WP_091837057.1

Genes: WP_091833463.1, WP_091833759.1, WP_091838929.1, WP_091838154.1, WP_091837054.1, WP_091837056.1, WP_091837057.1

Subsystem: Carbohydrates and related molecules